Gluconeogenesis in Tetracentron sinense

Class: Carbohydrate biosynthesis. Proteins placed by automatic annotation (unreviewed entries).

Member: phosphoenolpyruvate carboxykinase (ATP) (EC 4.1.1.49). Genes: HHK36_030808 (A0A834YCT8), HHK36_009663 (A0A834ZC43), HHK36_008227 (A0A834ZPT1), HHK36_028201 (A0A835D482)
  oxaloacetate + ATP = phosphoenolpyruvate + ADP + CO2 [RHEA:18617]
